Regulon: Aco004028 targets
Species: Ananas comosus
Database: PlantRegMap
Method: promoter scan with the factor's binding motif, no further support

Genes with the motif in their promoter (604):
Aco013368, Aco020229, Aco008847, Aco013542, Aco015288, Aco003693, Aco030607, Aco029870, Aco012857, Aco010775, Aco000719, Aco000304, Aco019060, Aco006980, Aco010123, Aco012521, Aco008200, Aco025254, Aco018879, Aco025423, Aco011386, Aco009679, Aco023930, Aco003834, Aco025704,
Aco005195, Aco014671, Aco027872, Aco014623, Aco009274, Aco004921, Aco022000, Aco015657, Aco024059, Aco024332, Aco011230, Aco015995, Aco011963, Aco021774, Aco014051, Aco022768, Aco005723, Aco005998, Aco007099, Aco010579, Aco005020, Aco031597, Aco031204, Aco007410, Aco030839,
Aco001635, Aco023075, Aco001336, Aco000147, Aco002919, Aco011761, Aco023848, Aco027259, Aco014884, Aco023288, Aco024870, Aco013627, Aco007857, Aco013008, Aco011173, Aco020297, Aco005109, Aco000741, Aco031743, Aco003455, Aco025773, Aco011028, Aco004060, Aco008662, Aco025138,
Aco009832, Aco008483, Aco006067, Aco027162, Aco005766, Aco007846, Aco015771, Aco022749, Aco000824, Aco015563, Aco001443, Aco017707, Aco013002, Aco000992, Aco009716, Aco008551, Aco005116, Aco027642, Aco021698, Aco015355, Aco017862, Aco015309, Aco008378, Aco021222, Aco022103,
Aco020795, Aco028868, Aco009280, Aco000269, Aco000925, Aco021752, Aco005366, Aco006771, Aco012940, Aco028251, Aco014237, Aco009342, Aco020257, Aco003668, Aco028440, Aco021772, Aco012408, Aco017927, Aco006414, Aco007011, Aco005533, Aco002357, Aco009270, Aco021908, Aco008305,
Aco020647, Aco018106, Aco002859, Aco024988, Aco017149, Aco014186, Aco024033, Aco023328, Aco012922, Aco006267, Aco021780, Aco001012, Aco016719, Aco018446, Aco017102, Aco021318, Aco002689, Aco011077, Aco007024, Aco005826, Aco018708, Aco007419, Aco016931, Aco014594, Aco002796,
Aco004821, Aco027435, Aco028174, Aco002773, Aco016572, Aco023200, Aco007131, Aco004137, Aco022513, Aco001723, Aco029869, Aco010668, Aco015221, Aco001021, Aco007314, Aco006268, Aco011688, Aco010978, Aco005976, Aco024382, Aco009710, Aco030918, Aco011578, Aco000620, Aco014694,
Aco015687, Aco016843, Aco016800, Aco014762, Aco002865, Aco003868, Aco025935, Aco022075, Aco007783, Aco007566, Aco025515, Aco019864, Aco008379, Aco024803, Aco011400, Aco024846, Aco001408, Aco024005, Aco012053, Aco019824, Aco012238, Aco003431, Aco003714, Aco001730, Aco020666,
Aco014788, Aco004598, Aco026616, Aco005550, Aco031404, Aco016644, Aco010189, Aco010696, Aco023901, Aco002798, Aco000643, Aco023095, Aco001023, Aco010400, Aco013522, Aco018442, Aco013436, Aco014037, Aco023746, Aco007532, Aco005126, Aco001459, Aco024258, Aco011830, Aco006812,
Aco025974, Aco020935, Aco017677, Aco012503, Aco021023, Aco022534, Aco008152, Aco009217, Aco011283, Aco018832, Aco029983, Aco024530, Aco017651, Aco002070, Aco017380, Aco020776, Aco016869, Aco018444, Aco019129, Aco015495, Aco017538, Aco002028, Aco018074, Aco006022, Aco006506,
Aco008462, Aco017006, Aco025488, Aco002023, Aco030264, Aco017655, Aco008318, Aco009341, Aco015913, Aco017089, Aco023281, Aco015096, Aco007590, Aco004055, Aco000310, Aco006464, Aco017534, Aco016708, Aco008498, Aco024773, Aco020408, Aco000409, Aco005547, Aco002941, Aco020881,
Aco015135, Aco005615, Aco001923, Aco017942, Aco000382, Aco007764, Aco026764, Aco005075, Aco004255, Aco016143, Aco018506, Aco015819, Aco012602, Aco002620, Aco001137, Aco020738, Aco023897, Aco015979, Aco024498, Aco003484, Aco031460, Aco010510, Aco007914, Aco018335, Aco021545,
Aco005545, Aco001920, Aco009672, Aco006675, Aco025966, Aco005534, Aco018329, Aco011693, Aco006478, Aco009489, Aco022199, Aco028417, Aco026573, Aco015969, Aco004972, Aco003392, Aco013088, Aco031515, Aco006298, Aco008832, Aco017317, Aco005636, Aco015447, Aco009010, Aco017561,
Aco028015, Aco026932, Aco023106, Aco000355, Aco026797, Aco011901, Aco015171, Aco024827, Aco028442, Aco000569, Aco020588, Aco012822, Aco030023, Aco016766, Aco031685, Aco009804, Aco011246, Aco001717, Aco009966, Aco005403, Aco009414, Aco000994, Aco005582, Aco022117, Aco014040,
Aco007392, Aco016911, Aco011634, Aco007461, Aco016161, Aco010420, Aco012545, Aco010078, Aco028018, Aco009207, Aco010337, Aco023066, Aco011745, Aco029393, Aco023794, Aco029878, Aco003094, Aco008514, Aco006487, Aco006746, Aco009943, Aco015169, Aco010799, Aco000793, Aco001132,
Aco004608, Aco016697, Aco006943, Aco028766, Aco012517, Aco002633, Aco028276, Aco008564, Aco008145, Aco020976, Aco024160, Aco013657, Aco016989, Aco002824, Aco003269, Aco017238, Aco010511, Aco017308, Aco002052, Aco021928, Aco008877, Aco029817, Aco017931, Aco006262, Aco006577,
Aco007753, Aco003767, Aco011708, Aco000773, Aco007342, Aco031068, Aco010232, Aco002522, Aco018342, Aco016624, Aco027981, Aco002560, Aco012131, Aco004673, Aco015978, Aco000954, Aco006323, Aco009411, Aco012236, Aco000484, Aco013219, Aco007420, Aco008497, Aco006836, Aco012964,
Aco005603, Aco020419, Aco009536, Aco007871, Aco018447, Aco005999, Aco004246, Aco004558, Aco029461, Aco007666, Aco004201, Aco027994, Aco005468, Aco011991, Aco019203, Aco018638, Aco014669, Aco022504, Aco022844, Aco014571, Aco007774, Aco018755, Aco023946, Aco016805, Aco003292,
Aco008928, Aco000794, Aco014114, Aco007200, Aco005269, Aco014871, Aco008824, Aco004763, Aco017955, Aco007585, Aco005819, Aco006477, Aco019902, Aco014821, Aco020796, Aco013722, Aco001843, Aco001617, Aco012466, Aco011947, Aco015595, Aco008970, Aco008426, Aco009589, Aco017408,
Aco020263, Aco003582, Aco005527, Aco025653, Aco014189, Aco021112, Aco000073, Aco007978, Aco015546, Aco014282, Aco011767, Aco000841, Aco002553, Aco008655, Aco010345, Aco010649, Aco020183, Aco011781, Aco020204, Aco010137, Aco002137, Aco023873, Aco014822, Aco015067, Aco004417,
Aco012740, Aco013920, Aco009308, Aco007457, Aco003490, Aco024008, Aco017692, Aco016084, Aco000302, Aco020913, Aco012984, Aco019026, Aco001594, Aco010993, Aco003348, Aco004897, Aco023528, Aco022228, Aco014487, Aco001794, Aco005447, Aco011363, Aco006932, Aco031507, Aco000405,
Aco009863, Aco024948, Aco018303, Aco010784, Aco010694, Aco001140, Aco003847, Aco006016, Aco013229, Aco004001, Aco008015, Aco005402, Aco018758, Aco012516, Aco030080, Aco013098, Aco011286, Aco003471, Aco016678, Aco014813, Aco014188, Aco001714, Aco011538, Aco016643, Aco029898,
Aco007447, Aco018668, Aco000374, Aco011687, Aco007082, Aco012208, Aco000364, Aco000398, Aco013690, Aco021223, Aco012549, Aco013609, Aco000966, Aco018993, Aco008238, Aco028397, Aco004514, Aco006972, Aco005202, Aco016793, Aco005164, Aco028875, Aco005963, Aco004217, Aco008430,
Aco008055, Aco001501, Aco019469, Aco006046, Aco002576, Aco013671, Aco000720, Aco015501, Aco012913, Aco023010, Aco021310, Aco023266, Aco016334, Aco011473, Aco004903, Aco025192, Aco022284, Aco012268, Aco025953, Aco005236, Aco005246, Aco020674, Aco000655, Aco021985, Aco002452,
Aco000699, Aco019676, Aco017124, Aco008109
